MapMan bin: Solute transport > carrier-mediated transport > APC superfamily > NCS-2 family > purine transporter (AZG)
Species: Oryza sativa ssp. japonica
Database: MapMan bin assignment (PLAZA 5.0)
Identifier: 24.2.3.3.1
Parent bin: Solute transport > carrier-mediated transport > APC superfamily > NCS-2 family

Genes assigned to this bin (2):
- LOC4338446 (adenine/guanine permease AZG1)
- LOC4350385 (adenine/guanine permease AZG2)
